A KEGG organism pathway
Organism: Wansuia hejianensis (Prokaryotes > Bacteria > Clostridia > Wansuia)
Derived from the reference map by orthology, which does not show that the pathway is active here.

## Reaction sequence 1
1. Acetyl-CoA <=> Acetyl phosphate. Acetyl-CoA + Orthophosphate <=> CoA + Acetyl phosphate (R00230, EC 2.3.1.8). Catalysed by phosphate acetyltransferase: pta (H9Q79_02465); putative phosphotransacetylase: H9Q79_16975.
2. Acetyl phosphate <=> Acetate. ATP + Acetate <=> ADP + Acetyl phosphate (R00315, EC 2.7.2.1). Catalysed by acetate kinase: H9Q79_02470.

## Reaction sequence 2 (genes listed for only part of it)
1. CO2 => CO. CO + H2O + 2 Oxidized ferredoxin <=> CO2 + 2 Reduced ferredoxin + 2 H+ (R07157, EC 1.2.7.4). Catalysed by anaerobic carbon-monoxide dehydrogenase iron sulfur subunit: H9Q79_03490; anaerobic carbon-monoxide dehydrogenase catalytic subunit: cooS (H9Q79_03145), cooS (H9Q79_03495).
2. From the substrate of step 1: CO2 => Formate. Reaction R00134 or R12754. No gene is listed for this step.
3. Formate + Tetrahydrofolate => 10-Formyltetrahydrofolate. Tetrahydrofolate + Formate + ATP <=> ADP + Orthophosphate + 10-Formyltetrahydrofolate (R00943, EC 6.3.4.3). Catalysed by formate--tetrahydrofolate ligase: H9Q79_03185, H9Q79_15250.
4. 10-Formyltetrahydrofolate => 5,10-Methenyltetrahydrofolate. 5,10-Methenyltetrahydrofolate + H2O <=> 10-Formyltetrahydrofolate + H+ (R01655, EC 3.5.4.9). Catalysed by methylenetetrahydrofolate dehydrogenase (NADP+) / methenyltetrahydrofolate cyclohydrolase: H9Q79_03195; methenyltetrahydrofolate cyclohydrolase: H9Q79_03190.
5. 5,10-Methenyltetrahydrofolate => 5,10-Methylenetetrahydrofolate. 5,10-Methylenetetrahydrofolate + NADP+ <=> 5,10-Methenyltetrahydrofolate + NADPH (R01220, EC 1.5.1.5). Catalysed by methylenetetrahydrofolate dehydrogenase (NADP+) / methenyltetrahydrofolate cyclohydrolase: H9Q79_03195.
6. 5,10-Methylenetetrahydrofolate => 5-Methyltetrahydrofolate. 5-Methyltetrahydrofolate + NAD+ <=> 5,10-Methylenetetrahydrofolate + NADH + H+ (R07168, EC 1.5.1.54). Catalysed by methylenetetrahydrofolate reductase (NADH): H9Q79_03135.
7. CO + 5-Methyltetrahydrofolate => Tetrahydrofolate + Acetyl-CoA. 5-Methyltetrahydrofolate + Co(I) corrinoid protein + H+ <=> Methyl-Co(III) corrinoid protein + Tetrahydrofolate (R02289, EC 2.1.1.258). Catalysed by 5-methyltetrahydrofolate corrinoid/iron sulfur protein methyltransferase: H9Q79_03170, H9Q79_06470, H9Q79_12860. Then: Acetyl-CoA + Co(I) corrinoid protein + H+ <=> CO + Methyl-Co(III) corrinoid protein + CoA (R08433, EC 2.3.1.169). Catalysed by acetyl-CoA synthase: cdhC (H9Q79_03155). Alternatively: Tetrahydrofolate + Acetyl-CoA <=> 5-Methyltetrahydrofolate + CoA + CO (R10243, EC 2.1.1.258, 2.3.1.169). Catalysed by acetyl-CoA decarbonylase/synthase, CODH/ACS complex subunit delta: H9Q79_03160; acetyl-CoA decarbonylase/synthase, CODH/ACS complex subunit gamma: H9Q79_03165; acetyl-CoA synthase: cdhC; 5-methyltetrahydrofolate corrinoid/iron sulfur protein methyltransferase: H9Q79_03170, H9Q79_06470, H9Q79_12860.

## Further reactions
- Acetyl-CoA => Malonyl-CoA. ATP + Acetyl-CoA + HCO3- <=> ADP + Orthophosphate + Malonyl-CoA (R00742, EC 6.4.1.2). Catalysed by acetyl-CoA carboxylase, biotin carboxylase subunit: H9Q79_06275; acetyl-CoA carboxylase biotin carboxyl carrier protein: accB (H9Q79_06285).
- Fumarate <=> (S)-Malate. (S)-Malate <=> Fumarate + H2O (R01082, EC 4.2.1.2). Catalysed by fumarate hydratase subunit alpha: H9Q79_13965; fumarate hydratase subunit beta: H9Q79_13970.
- 4-Hydroxybutyryl-CoA => Crotonoyl-CoA. 4-Hydroxybutyryl-CoA <=> Crotonoyl-CoA + H2O (R10782, EC 4.2.1.120). Catalysed by 4-hydroxybutyryl-CoA dehydratase / vinylacetyl-CoA-Delta-isomerase: H9Q79_06930, H9Q79_08895, H9Q79_10120.
- Acetoacetyl-CoA => Acetyl-CoA. 2 Acetyl-CoA <=> CoA + Acetoacetyl-CoA (R00238, EC 2.3.1.9). Catalysed by acetyl-CoA C-acetyltransferase: H9Q79_05295, H9Q79_15240.
- Acetyl-CoA => Pyruvate. 2 Reduced ferredoxin + Acetyl-CoA + CO2 + 2 H+ <=> 2 Oxidized ferredoxin + Pyruvate + CoA (R01196, EC 1.2.7.1, 1.2.7.11). Catalysed by 2-oxoglutarate/2-oxoacid ferredoxin oxidoreductase subunit alpha: H9Q79_03340; 2-oxoglutarate/2-oxoacid ferredoxin oxidoreductase subunit beta: H9Q79_03345; pyruvate-ferredoxin/flavodoxin oxidoreductase: nifJ (H9Q79_06845), nifJ (H9Q79_08850).
- Acetyl-CoA => Pyruvate. Pyruvate + CoA + Oxidized flavodoxin <=> Acetyl-CoA + CO2 + Reduced flavodoxin (R10866, EC 1.2.8.1). Catalysed by pyruvate-ferredoxin/flavodoxin oxidoreductase: nifJ.
- Pyruvate => Phosphoenolpyruvate. ATP + Pyruvate + Orthophosphate <=> AMP + Phosphoenolpyruvate + Diphosphate (R00206, EC 2.7.9.1). Catalysed by pyruvate, orthophosphate dikinase: H9Q79_00955.
- Succinate => Succinyl-CoA. ATP + Succinate + CoA <=> ADP + Orthophosphate + Succinyl-CoA (R00405, EC 6.2.1.5). Catalysed by succinyl-CoA synthetase alpha subunit: sucD (H9Q79_03360); succinyl-CoA synthetase beta subunit: H9Q79_03355.
- Succinyl-CoA => 2-Oxoglutarate. 2 Reduced ferredoxin + Succinyl-CoA + CO2 + 2 H+ <=> 2 Oxidized ferredoxin + 2-Oxoglutarate + CoA (R01197, EC 1.2.7.11, 1.2.7.3). Catalysed by 2-oxoglutarate/2-oxoacid ferredoxin oxidoreductase subunit alpha: H9Q79_03340; 2-oxoglutarate/2-oxoacid ferredoxin oxidoreductase subunit beta: H9Q79_03345; 2-oxoglutarate ferredoxin oxidoreductase subunit delta: H9Q79_03365; 2-oxoglutarate ferredoxin oxidoreductase subunit gamma: H9Q79_03350.
- 2-Oxoglutarate => Isocitrate. Isocitrate + NADP+ <=> 2-Oxoglutarate + CO2 + NADPH + H+ (R00267, EC 1.1.1.42). Catalysed by isocitrate dehydrogenase: H9Q79_04345.

Name of this pathway: Carbon fixation pathways in prokaryotes - Wansuia hejianensis
KEGG pathway whj00720
Class: Metabolism > Energy metabolism

Carbon fixation is an important pathway for autotrophs living in various environments. Plants and cyanobacteria fix CO2 as organic compounds using solar energy mainly by the reductive pentose phosphate cycle (also called Calvin cycle, Calvin-Benson cycle, or Calvin-Benson-Bassham cycle). There are, at least, five additional carbon fixation pathways known to exist in autotrophic bacteria and archaea, which differ in reducing compounds, energy source, and oxygen sensitivity of enzymes. (i) The reductive citric acid cycle (Arnon-Buchanan cycle) is found in microaerophiles and anaerobes, such as green sulfur bacteria. In one complete turn of this cycle, four molecules of CO2 are fixed by the enzymes that are sensitive to oxygen, resulting in the production of one molecule of oxaloacetate, which is itself an intermediate of the cycle. (ii) The reductive acetyl-CoA pathway (Wood-Ljungdahl pathway) is found in strictly anaerobic bacteria and archaea (Proteobacteria, Planctomycetes, Spirochaetes, and Euryarchaeota), some of which are methane-forming. A bifunctional enzyme, carbon monoxide dehydrogenase/acetyl-CoA synthase, catalyzes the reactions from CO2 to CO and from CO2 to a methyl group, and then to generate acetyl-CoA. (iii) The 3-hydroxypropionate bicycle is found in some green non-sulphur bacteria of the family Chloroflexaceae. In one complete turn of this bicycle, three molecules of bicarbonate are converted into one molecule of pyruvate. In addition, this bicycle provides the secondary benefit of useful intermediates for biosynthesis: acetyl-CoA, glyoxylate, and succinyl-CoA. (iv) The hydroxypropionate-hydroxybutyrate cycle is found in aerobic Crenarchaeota, Acidianus, Metallosphaera, and Sulfolobales. Some of the intermediates and the carboxylation reactions are the same as in the 3-hydroxypropionate bicycle. One complete turn of this cycle generates two molecules of acetyl-CoA, one of which is reutilized in the the cycle and the other is removed for cell material biosynthesis. (v) The dicarboxylate-hydroxybutyrate cycle was named after its intermediates: succinate (a kind of dicarboxylate) and hydroxybutyrate. This cycle has been found only in Ignicoccus hospitals, a strictly anaerobic hyperthermophilic archaea. Recent genome study suggests that this cycle may exist in Desulfurococcales (to which Ignicoccus belongs) and Thermoproteales (a taxon close to the origin of archaea). The first half of the cycle, from acetyl-CoA to succinate-CoA, corresponds to the reductive citric acid cycle and the latter half of the cycle, from succinate-CoA to two molecules of acetyl-CoA, corresponds to the hydroxypropionate-hydroxybutyrate cycle.

## Modules complete in this genome
- Phosphate acetyltransferase-acetate kinase pathway, acetyl-CoA => acetate (M00579)
